Toluene degradation - Mycobacteroides chelonae
KEGG pathway mche00623
Organism: Mycobacteroides chelonae (Prokaryotes > Bacteria > Actinomycetota > Mycobacteroides)
Projected from a reference pathway through KEGG orthologs, so not all of it need apply to this organism.
Only part of this genome's gene assignments is listed here.
Class: Metabolism > Xenobiotics biodegradation and metabolism

[Reactions]
* Benzyl alcohol => Benzaldehyde. Benzyl alcohol + NAD+ <=> Benzaldehyde + NADH + H+ (R01763, EC 1.1.1.90). Catalysed by aryl-alcohol dehydrogenase: BB28_15580, BB28_22475.
* 3-Chloro-2-methyldienelactone => 3-Chloro-2-methylmaleylacetate. 3-Chloro-2-methyldienelactone + H2O <=> 3-Chloro-2-methylmaleylacetate (R09220, EC 3.1.1.45). Catalysed by carboxymethylenebutenolidase: BB28_16110.
* 2-Chloro-5-methyl-cis-dienelactone => 2-Chloro-5-methylmaleylacetate. 2-Chloro-5-methyl-cis-dienelactone + H2O <=> 2-Chloro-5-methylmaleylacetate (R09222, EC 3.1.1.45). Catalysed by carboxymethylenebutenolidase: BB28_16110.
